Vibrio anguillarum A023
=======================

Carbohydrate-active enzymes of this genome, by CAZy family (locus or protein name [GenBank protein]).
Taxonomy ID: 55601
Lineage: cellular organisms; Bacteria; Pseudomonadati; Pseudomonadota; Gammaproteobacteria; Vibrionales; Vibrionaceae; Vibrio
Glycoside Hydrolases (GH) in 37 proteins; GlycosylTransferases (GT) in 28 proteins; Carbohydrate Esterases (CE) in 3 proteins; Auxiliary Activitys (AA) in 1 proteins; Carbohydrate-Binding Modules (CBM) in 19 proteins

GH1
  PN41_07380 [AQL72109.1]
GH2
  PN41_00430 (LacZ) [AQL69729.1]
GH3
  PN41_14895 [AQL72513.1]
  PN41_10820 [AQL71680.1]
GH9
  PN41_11320 [AQL71772.1]
GH13
  PN41_09025 [AQL71337.1]
  PN41_16015 [AQL72721.1]
  PN41_09930 [AQL71510.1]
  PN41_15885 [AQL72698.1]
  PN41_14125 [AQL72363.1]
GH18
  PN41_13365 [AQL72220.1]
GH18+CBM5
  PN41_15735 [AQL72668.1]
GH19+CBM5
  PN41_10475 [AQL71614.1]
GH20
  PN41_11330 [AQL71774.1]
  PN41_04400 [AQL70474.1]
GH23
  PN41_10140 [AQL71550.1]
  PN41_10785 [AQL71673.1]
  PN41_12300 [AQL71946.1]
GH23+CBM50+CBM50+CBM50
  PN41_04325 [AQL70460.1]
GH32
  PN41_07040 [AQL70963.1]
GH36
  PN41_08255 [AQL71187.1]
GH73
  PN41_04515 [AQL70496.1]
GH77
  PN41_15050 [AQL72541.1]
GH94
  PN41_11335 [AQL71775.1]
GH102
  PN41_03970 [AQL70392.1]
GH103
  PN41_09080 [AQL71346.1]
GH133
  PN41_15870 [AQL72695.1]
GHnc
  PN41_15560 [AQL72637.1]
  PN41_07835 [AQL71111.1]
GT1
  PN41_03200 [AQL70246.1]
GT2
  PN41_01825 [AQL69985.1]
  PN41_05725 [AQL72098.1]
  PN41_01860 [AQL69992.1]
  PN41_09875 [AQL71499.1]
  PN41_01670 [AQL69957.1]
  PN41_01865 [AQL69993.1]
  PN41_01685 [AQL69960.1]
  PN41_01850 [AQL69990.1]
GT4
  PN41_01955 [AQL70011.1]
  PN41_09860 [AQL71496.1]
  PN41_01940 [AQL70008.1]
GT4+CE4
  PN41_01730 [AQL69968.1]
GT5
  PN41_08410 [AQL71217.1]
GT9
  PN41_01675 [AQL69958.1]
  PN41_01720 [AQL72076.1]
  PN41_01665 [AQL69956.1]
GT19
  PN41_04280 [AQL70452.1]
GT26
  PN41_09835 [AQL71491.1]
GT28
  PN41_03600 [AQL70323.1]
GT30
  PN41_01705 [AQL69964.1]
GT32
  PN41_01710 [AQL69965.1]
GT35
  PN41_15055 [AQL72542.1]
GT51
  PN41_02445 [AQL70103.1]
  PN41_11400 [AQL71788.1]
GT119
  PN41_03595 [AQL70322.1]
  PN41_09750 [AQL71474.1]
GT121
  PN41_01725 [AQL69967.1]
CE9
  PN41_09550 [AQL71436.1]
CE11
  PN41_03625 [AQL70328.1]
AA10+CBM5
  PN41_14785 [AQL72492.1]
CBM4+GH9
  PN41_09385 [AQL71405.1]
CBM5
  PN41_00085 [AQL69666.1]
CBM5+CBM73+GH18
  PN41_09065 [AQL71343.1]
CBM5+GH18
  PN41_13610 [AQL72266.1]
CBM34+GH13
  PN41_16670 [AQL72843.1]
CBM41+CBM48+GH13+GH13
  PN41_06720 [AQL70905.1]
CBM48+GH13
  PN41_15855 [AQL72692.1]
  PN41_15045 [AQL72540.1]
CBM50
  PN41_11720 [AQL72135.1]
  PN41_00715 [AQL69782.1]
CBM50+CBM50+CBM50
  PN41_12795 [AQL72041.1]
CBM69
  PN41_16640 [AQL72837.1]
CBM73+GH18
  PN41_01575 [AQL69940.1]